Pathway: Vancomycin resistance - Pseudosulfitobacter pseudonitzschiae
KEGG pathway spse01502
Organism: Pseudosulfitobacter pseudonitzschiae (Prokaryotes > Bacteria > Alphaproteobacteria > Pseudosulfitobacter)
The steps and any description are KEGG's general ones. This genome's genes are matched to them by orthology.
Class: Human Diseases > Drug resistance: antimicrobial

Vancomycin (VCM) is a glycopeptide antibiotic agent that inhibits the synthesis of peptidolgycan in the production of bacterial cell walls. It is active in most Gram-positive bacteria and acts by binding to the D-Ala-D-Ala C-terminus of pentapeptide, thus blocking the addition of subunits to the peptidoglycan backbone. The resistance to VCM was first described among enterococci in the late 1980s in Europe. Subsequently, vancomycin-resistant enteococci (VRE) have been observed in many countries. The genes encoding resistance are carried on plasmids that can tranfer themselves from cell to cell and on tranponsons that can jump from plamids to the chromosome. Up to now, at least six resistance operon types are characterized, namely VanA, VanB, VanC, VanD, VanE and VanG. The VanA and VanB operons are detected on plasmids or in the chromosome, whereas the rest are found in the chromosome. In addition, Streptomyces, which is non-pathogenic, non-glycopeptide-producing actinomycete, also shows high-level resistance to VCM. In Streptomyces, novel genes (vanK and vanJ) are characterized with no counterparts found in the resistance clusters of pathogenic bacteria. The expression of vancomycin resistance pathway is induced by the VanS-VanR two component system, and D-Ala-D-Lac or D-Ala-D-Ser dipsipeptides are formed in place of D-Ala-D-Ala dipeptide. Thus, VCM cannot bind to pentadepsipeptide[D-Lac] or pentadepsipeptide[D-Ser]. The D-Ala-D-Lac variation shows high levels of resistance to VCM, especially in VanA type, wheras the D-Ala-D-Ser variation shows low levels of resistance. The modified pepidoglycan can interact with cross-linking enzymes (PBPs), thus cell wall is successfully formed.

## Genes
  ddlB (SULPSESMR1_01936): D-alanine--D-alanine ligase B [K01921; EC 6.3.2.4]
  alr (SULPSESMR1_01815): alanine racemase, biosynthetic [K01775; EC 5.1.1.1]
  murF (SULPSESMR1_01948): UDP-N-acetylmuramoyl-tripeptide--D-alanyl-D-alanine ligase [K01929; EC 6.3.2.10]
  mraY (SULPSESMR1_01947): phospho-N-acetylmuramoyl-pentapeptide-transferase [K01000; EC 2.7.8.13]
  murG (SULPSESMR1_01942): UDP-N-acetylglucosamine--N-acetylmuramyl-(pentapeptide) pyrophosphoryl-undecaprenol N-acetylglucosamine transferase [K02563; EC 2.4.1.227]
